N(7)-methylguanine-tRNA biosynthesis in Shuttleworthella satelles DSM 14600

Class: tRNA modification. Proteins placed by automatic annotation (unreviewed entries).

Member: tRNA (guanine(46)-N(7))-methyltransferase (EC 2.1.1.33). Genes: trmB (GCWU000342_01577, C4GC88)
  guanosine(46) in tRNA + S-adenosyl-L-methionine = N(7)-methylguanosine(46) in tRNA + S-adenosyl-L-homocysteine [RHEA:42708]
